Osmoregulated periplasmic glucan (OPG) biosynthesis in Leptospira kanakyensis

Class: Glycan metabolism. Proteins placed by automatic annotation (unreviewed entries).

Other members. Genes: EHQ18_01795 (A0A6N4Q8I5)
